# Terpenoid backbone biosynthesis - Thermococcus aggregans
KEGG pathway tagg00900
Organism: Thermococcus aggregans (Prokaryotes > Archaea > Methanobacteriota > Thermococcus)
Projected from a reference pathway through KEGG orthologs, so not all of it need apply to this organism.
Only part of this genome's gene assignments is listed here.
Class: Metabolism > Metabolism of terpenoids and polyketides

Reactions:
  (S)-3-Hydroxy-3-methylglutaryl-CoA => (R)-Mevalonate. (R)-Mevalonate + CoA + 2 NADP+ <=> (S)-3-Hydroxy-3-methylglutaryl-CoA + 2 NADPH + 2 H+ (R02082, EC 1.1.1.34). Catalysed by hydroxymethylglutaryl-CoA reductase (NADPH): hmgA (NF865_09855).
  Isopentenyl phosphate => Isopentenyl diphosphate. ATP + Isopentenyl phosphate <=> ADP + Isopentenyl diphosphate (R10093, EC 2.7.4.26). Catalysed by isopentenyl phosphate kinase: NF865_08450.
  Isopentenyl diphosphate <=> Dimethylallyl diphosphate (R01123, EC 5.3.3.2). Catalysed by isopentenyl-diphosphate Delta-isomerase: fni (NF865_08455).
  Geranylgeranyl diphosphate => tritrans,heptacis-Undecaprenyl diphosphate. Geranylgeranyl diphosphate + 7 Isopentenyl diphosphate <=> 7 Diphosphate + tritrans,heptacis-Undecaprenyl diphosphate (R09730, EC 2.5.1.89). Catalysed by tritrans,polycis-undecaprenyl-diphosphate synthase [geranylgeranyl-diphosphate specific]: uppS (NF865_05155).

Modules complete in this genome:
  C5 isoprenoid biosynthesis, mevalonate pathway, archaea (M00849)
